superpathway of pyrimidine deoxyribonucleoside salvage

Organism: Oryza meridionalis
Source: OmeridionalisCyc enzyme list, placed on PMN pathways by enzyme name (computationally predicted pathway/genome database)

Reactions in order:
[pyrimidine deoxyribonucleosides salvage]
1. H+ + H2O + 2'-deoxycytidine => 2'-deoxyuridine + ammonium (EC 3.5.4.5; CYTIDEAM-RXN)
   no enzyme is linked to this step in the database
2. 2'-deoxyuridine + ATP => H+ + dUMP + ADP (EC 2.7.1.145, 2.7.1.21; DURIDKI-RXN)
   no enzyme is linked to this step in the database
3. a 5,10-methylenetetrahydrofolate + dUMP => dTMP + a 7,8-dihydrofolate (EC 2.1.1.45; THYMIDYLATESYN-RXN)
   enzyme: thymidylate synthase, encoded by OMERI11G11400, OMERI12G07520
4. thymidine + ATP => H+ + dTMP + ADP (EC 2.7.1.145, 2.7.1.21; THYKI-RXN)
   enzyme: thymidine kinase, encoded by OMERI03G00860
5. 2'-deoxycytidine + a nucleoside triphosphate => dCMP + a nucleoside diphosphate + H+ (EC 2.7.1.74; DEOXYCYTIDINE-KINASE-RXN)
   enzyme: 2'-deoxycytidine kinase, encoded by OMERI12G10010, OMERI01G35850, OMERI05G15170
   follows step 1
[pyrimidine deoxyribonucleotide phosphorylation]
6. ATP + dCMP => ADP + dCDP (EC 2.7.4.25, 2.7.4.14, 2.7.4.13; RXN-7913)
   enzyme: dCMP kinase, encoded by OMERI07G19180
7. ATP + dCDP => ADP + dCTP (EC 2.7.4.6; DCDPKIN-RXN)
   no enzyme is linked to this step in the database
8. ATP + dTMP => ADP + dTDP (EC 2.7.4.12, 2.7.4.13, 2.7.4.9; DTMPKI-RXN)
   enzyme: dTMP kinase, encoded by OMERI07G20210, OMERI01G12210, OMERI05G04130
9. ATP + dTDP => ADP + dTTP (EC 2.7.4.6; DTDPKIN-RXN)
   no enzyme is linked to this step in the database

Genes (10): OMERI11G11400, OMERI12G07520, OMERI03G00860, OMERI12G10010, OMERI01G35850, OMERI05G15170, OMERI07G19180, OMERI07G20210, OMERI01G12210, OMERI05G04130

Identifier: PWY-7200
Pathway class: Pyrimidine Nucleotide Salvage
Sub-pathways: pyrimidine deoxyribonucleosides salvage; pyrimidine deoxyribonucleotide phosphorylation
Evidence in the reference record: computational

Summary (from the reference record of this pathway):
General Background Deoxyribonucleotides are synthesised de novo at the diphosphate level through reduction of the 2’-hydroxyl group of the corresponding ribonucleotides (see pyrimidine deoxyribonucleotides de novo biosynthesis I). This reduction is mediated by the key enzyme ribonucleoside-diphosphate reductase. The de novo synthesis of ribonucleotides is very expensive, and organisms have adapted to salvage potential precursors from their environment. Since nucleotides can not be imported into the cell due to the negative charge of the phosphate groups, salvage is limited to free bases and nucleosides. Salvage is very important for many types of organisms and cells. It has been shown that in quiescent or terminally differentiated mammalian cells, resting in the G0 phase, ribonucleotide reductase is not produced due to a block during transcription and the cells rely on salvage for deoxyribonucleotides for DNA repair [PMID 3044582, 1696835]. Similarly, the salvage pathway is the sole provider of deoxyribonucleotides to be used in DNA repair or mitochondrial DNA replication in G1 cells. Studies with the plant Arabidopsis thaliana showed that uracil salvage is necessary for early development [PMID 19563437] and that uridine salvage plays a crucial role in photoassimilate allocation and partioning [PMID 21828290]. The deoxyribonucleosides enter through the cell membrane by facilitated diffusion via a low affinity, high capacity, non-concentrative nucleoside carrier protein with a wide specificity, possessed by almost all animal cells [PMID 3048401]. The next step in the salvage pathway is the phosphorylation of the nucleosides to monophosphates. Once phosphorylation occurs, the nucleotides are trapped intracellularly due to their negative charge. About This Pathway Deoxyribonucleoside kinases salvage deoxyribonucleosides by phosphorylating them at the 5' position. The key enzymes in the salvage of pyrimidine deoxyribonucleosides are thymidine kinase (EC 2.7.1.21), (which also phosphorylates deoxyuridine) and deoxycytidine kinase (EC 2.7.1.74). This salvage pathway is well characterized in bacteria [PMID 402352], mammals [PMID 7494863], and plants [PMID 22897443]. Mammalian cells contain both of these kinases. In humans deoxycytidine kinase is encoded by the DCK gene, while two isozymes, encoded by TK1 and TK2, catalyze thymidine kinase activity [PMID 6281270, 8380161]. Arabidopsis thaliana posseses two thymidine kinase genes (TK1a and TK1b), and a broad substrate range deoxynucleoside kinase encoded by a single DNK gene that can phosphorylate both 2'-deoxyuridine and 2'-deoxycytidine [PMID 22897443]. Most eubacteria also employ this salvage pathway. However, some organisms, including Escherichia coli and Salmonella enterica enterica serovar Typhi, lack the enzyme that phosphorylates deoxycytidine. The yeast Saccharomyces cerevisiae does not have any deoxyribonucleoside kinases, and thus does not possess this pathway. In addition to these two kinases, the pathway also shows how 2'-deoxycytidine can be salvaged for the synthesis of deoxythymidine nucleotides. This is enabled by deamination to 2'-deoxyuridine, followed by phosphorylation by thymidine kinase to form dUMP. The latter can be converted directly to dTMP by the action of thymidylate synthase (EC 2.1.1.45). Once formed, the monophosphates are phosphorylated further to form the triphosphates that are required for DNA synthesis. dTMP is phosphorylated to the diphosphate form by a specific dTMP kinase (EC 2.7.4.9), while dCMP is phosphorylated in eukaryotes by the bifunctional UMP/CMP kinase (EC 2.7.4.14) and in prokaryotes by a dedicated (d)CMP kinase (EC 2.7.4.25). Both diphosphates, dUDP and dCDP, are phosphorylated to the triphosphate forms by the broad-substrate range nucleoside-diphosphate kinase (EC 2.7.4.6).
